One subsystem of Hypericibacter-adhaerens (paromita98/RECONSTRUCTION-OF-GENOME-SCALE-METABOLIC-MODEL), a genome-scale metabolic model of Hypericibacter adhaerens: 4 reactions.

1. rxn04646, EC 1.14.12.26
   H+ + O2 + NADH + Trichlorobenzene A -> NAD + 3,4,6-Trichloro-cis-1,2-dihydroxycyclohexa-3,5-diene  (cytosol)

2. rxn04671, EC 1.14.12.26
   H+ + O2 + NADH + Chlorobenzene -> NAD + 3-Chloro-cis-1,2-dihydroxycyclohexa-3,5-diene  (cytosol)

3. RXN-9853, EC 1.14.12.26
   H+ + O2 + NADH + 1,3-Dichlorobenzene -> NAD + (1R,2S)-3,5-dichlorocyclohexa-3,5-diene-1,2-diol  (cytosol)

4. RXN-9878, EC 1.14.12.26
   H+ + O2 + NADH + o-Dichlorobenzene -> NAD + (1R,2S)-3,4-dichlorocyclohexa-3,5-diene-1,2-diol  (cytosol)

Subsystem: 1,2,4-trichlorobenzene degradation